Biotin biosynthesis in Natronorubrum halalkaliphilum

Class: Cofactor biosynthesis. Proteins placed by automatic annotation (unreviewed entries).

Sub-pathway: biotin from 7,8-diaminononanoate
Step 1 of 2: dethiobiotin synthase (EC 6.3.3.3). Genes: bioD (GS429_01245, A0A6B0VIE4)
  (7R,8S)-7,8-diammoniononanoate + CO2 + ATP = (4R,5S)-dethiobiotin + ADP + phosphate + 3 H(+) [RHEA:15805]
Step 2 of 2: biotin synthase (EC 2.8.1.6). Genes: bioB (GS429_01260, A0A6B0VJE0)
  (4R,5S)-dethiobiotin + (sulfur carrier)-SH + 2 reduced [2Fe-2S]-[ferredoxin] + 2 S-adenosyl-L-methionine = (sulfur carrier)-H + biotin + 2 5'-deoxyadenosine + 2 L-methionine + 2 oxidized [2Fe-2S]-[ferredoxin] [RHEA:22060]
